Organism: Lonicera japonica
Source: MapMan bin assignment (PLAZA 5.0)

Genes assigned to this bin (1):
- Lj3C897G18

MapMan bin: Chromatin organisation > nucleosome remodeling > SWI/SNF chromatin remodeling complexes > core modules > component ARP7
Identifier: 12.4.1.1.4
Parent bin: Chromatin organisation > nucleosome remodeling > SWI/SNF chromatin remodeling complexes > core modules
